Lysine biosynthesis - Roseomonas sp. FDAARGOS_362
KEGG pathway ros00300
Organism: Roseomonas sp. FDAARGOS_362 (Prokaryotes > Bacteria > Alphaproteobacteria > Roseomonas)
Genes are placed on KEGG's reference pathway by orthology. The organism may not use every step.
Class: Metabolism > Amino acid metabolism

Lysine biosynthesis, succinyl-DAP pathway, aspartate => lysine (module M00016, complete in this genome):
1) L-Aspartate => 4-Phospho-L-aspartate. ATP + L-Aspartate <=> ADP + 4-Phospho-L-aspartate (R00480, EC 2.7.2.4). Catalysed by aspartate kinase: CTJ15_09935.
2) 4-Phospho-L-aspartate => L-Aspartate 4-semialdehyde. L-Aspartate 4-semialdehyde + Orthophosphate + NADP+ <=> 4-Phospho-L-aspartate + NADPH + H+ (R02291, EC 1.2.1.11). Catalysed by aspartate-semialdehyde dehydrogenase: CTJ15_12040, CTJ15_14770.
3) L-Aspartate 4-semialdehyde => (2S,4S)-4-Hydroxy-2,3,4,5-tetrahydrodipicolinate. L-Aspartate 4-semialdehyde + Pyruvate <=> (2S,4S)-4-Hydroxy-2,3,4,5-tetrahydrodipicolinate + H2O (R10147, EC 4.3.3.7). Catalysed by 4-hydroxy-tetrahydrodipicolinate synthase: CTJ15_20730, CTJ15_01595, CTJ15_00700, CTJ15_01745, CTJ15_01150, dapA (CTJ15_08330), CTJ15_08495, CTJ15_11345.
4) (2S,4S)-4-Hydroxy-2,3,4,5-tetrahydrodipicolinate => 2,3,4,5-Tetrahydrodipicolinate. 2,3,4,5-Tetrahydrodipicolinate + NAD+ + H2O <=> (2S,4S)-4-Hydroxy-2,3,4,5-tetrahydrodipicolinate + NADH + H+ (R04198, EC 1.17.1.8). Catalysed by 4-hydroxy-tetrahydrodipicolinate reductase: CTJ15_16955. Alternatively: 2,3,4,5-Tetrahydrodipicolinate + NADP+ + H2O <=> (2S,4S)-4-Hydroxy-2,3,4,5-tetrahydrodipicolinate + NADPH + H+ (R04199, EC 1.17.1.8). Catalysed by 4-hydroxy-tetrahydrodipicolinate reductase: CTJ15_16955.
5) 2,3,4,5-Tetrahydrodipicolinate => N-Succinyl-2-L-amino-6-oxoheptanedioate. Succinyl-CoA + 2,3,4,5-Tetrahydrodipicolinate + H2O <=> CoA + N-Succinyl-2-L-amino-6-oxoheptanedioate (R04365, EC 2.3.1.117). Catalysed by 2,3,4,5-tetrahydropyridine-2,6-dicarboxylate N-succinyltransferase: dapD (CTJ15_10325).
6) N-Succinyl-2-L-amino-6-oxoheptanedioate <=> N-Succinyl-LL-2,6-diaminoheptanedioate. N-Succinyl-LL-2,6-diaminoheptanedioate + 2-Oxoglutarate <=> N-Succinyl-2-L-amino-6-oxoheptanedioate + L-Glutamate (R04475, EC 2.6.1.17). Catalysed by acetylornithine/N-succinyldiaminopimelate aminotransferase: CTJ15_12640; N-succinyldiaminopimelate aminotransferase: CTJ15_10660.
7) N-Succinyl-LL-2,6-diaminoheptanedioate => LL-2,6-Diaminoheptanedioate. N-Succinyl-LL-2,6-diaminoheptanedioate + H2O <=> Succinate + LL-2,6-Diaminoheptanedioate (R02734, EC 3.5.1.18). Catalysed by succinyl-diaminopimelate desuccinylase: CTJ15_10320, CTJ15_00075.
8) LL-2,6-Diaminoheptanedioate <=> meso-2,6-Diaminoheptanedioate (R02735, EC 5.1.1.7). Catalysed by diaminopimelate epimerase: CTJ15_17565.
9) meso-2,6-Diaminoheptanedioate => L-Lysine. meso-2,6-Diaminoheptanedioate <=> L-Lysine + CO2 (R00451, EC 4.1.1.20). Catalysed by diaminopimelate decarboxylase: lysA (CTJ15_19435).

Further reactions:
meso-2,6-Diaminoheptanedioate => UDP-N-acetylmuramoyl-L-alanyl-gamma-D-glutamyl-meso-2,6-diaminopimelate. ATP + UDP-N-acetylmuramoyl-L-alanyl-D-glutamate + meso-2,6-Diaminoheptanedioate <=> ADP + Orthophosphate + UDP-N-acetylmuramoyl-L-alanyl-gamma-D-glutamyl-meso-2,6-diaminopimelate (R02788, EC 6.3.2.13). Catalysed by UDP-N-acetylmuramoyl-L-alanyl-D-glutamate--2,6-diaminopimelate ligase: CTJ15_23075.
UDP-N-acetylmuramoyl-L-alanyl-gamma-D-glutamyl-meso-2,6-diaminopimelate => UDP-N-acetylmuramoyl-L-alanyl-D-glutamyl-6-carboxy-L-lysyl-D-alanyl-D-alanine. ATP + UDP-N-acetylmuramoyl-L-alanyl-gamma-D-glutamyl-meso-2,6-diaminopimelate + D-Alanyl-D-alanine <=> ADP + Orthophosphate + UDP-N-acetylmuramoyl-L-alanyl-D-glutamyl-6-carboxy-L-lysyl-D-alanyl-D-alanine (R04617, EC 6.3.2.10). Catalysed by UDP-N-acetylmuramoyl-tripeptide--D-alanyl-D-alanine ligase: CTJ15_23070.
L-Homoserine <=> L-Aspartate 4-semialdehyde. L-Homoserine + NAD+ <=> L-Aspartate 4-semialdehyde + NADH + H+ (R01773, EC 1.1.1.3). Catalysed by homoserine dehydrogenase: CTJ15_10460.
L-Homoserine <=> L-Aspartate 4-semialdehyde. L-Homoserine + NADP+ <=> L-Aspartate 4-semialdehyde + NADPH + H+ (R01775, EC 1.1.1.3). Catalysed by homoserine dehydrogenase: CTJ15_10460.

Modules complete in this genome:
Lysine biosynthesis, succinyl-DAP pathway, aspartate => lysine (M00016)
